Phosphatidylinositol phosphate biosynthesis in Bos mutus

Class: Phospholipid metabolism. Proteins placed by automatic annotation (unreviewed entries).

Member: phosphatidylinositol-4,5-bisphosphate 3-kinase (EC 2.7.1.153); phosphatidylinositol 3-kinase (EC 2.7.1.137). Genes: E5288_WYG004987 (A0A6B0QVK4)
  a 1,2-diacyl-sn-glycero-3-phospho-(1D-myo-inositol-4,5-bisphosphate) + ATP = a 1,2-diacyl-sn-glycero-3-phospho-(1D-myo-inositol-3,4,5-trisphosphate) + ADP + H(+) [RHEA:21292]
  a 1,2-diacyl-sn-glycero-3-phospho-(1D-myo-inositol) + ATP = a 1,2-diacyl-sn-glycero-3-phospho-(1D-myo-inositol-3-phosphate) + ADP + H(+) [RHEA:12709]
  1-octadecanoyl-2-(5Z,8Z,11Z,14Z)-eicosatetraenoyl-sn-glycero-3-phospho-1D-myo-inositol 4,5-bisphosphate + ATP = 1-octadecanoyl-2-(5Z,8Z,11Z,14Z-eicosatetraenoyl)-sn-glycero-3-phospho-(1D-myo-inositol 3,4,5-triphosphate) + ADP + H(+) [RHEA:43396]
Member: phosphatidylinositol-4,5-bisphosphate 3-kinase (EC 2.7.1.153); non-specific serine/threonine protein kinase (EC 2.7.11.1); phosphatidylinositol 3-kinase (EC 2.7.1.137); phosphatidylinositol-4-phosphate 3-kinase (EC 2.7.1.154). Genes: E5288_WYG014380 (A0A6B0R6J2)
  a 1,2-diacyl-sn-glycero-3-phospho-(1D-myo-inositol-4,5-bisphosphate) + ATP = a 1,2-diacyl-sn-glycero-3-phospho-(1D-myo-inositol-3,4,5-trisphosphate) + ADP + H(+) [RHEA:21292]
  L-seryl-[protein] + ATP = O-phospho-L-seryl-[protein] + ADP + H(+) [RHEA:17989]
  a 1,2-diacyl-sn-glycero-3-phospho-(1D-myo-inositol) + ATP = a 1,2-diacyl-sn-glycero-3-phospho-(1D-myo-inositol-3-phosphate) + ADP + H(+) [RHEA:12709]
  a 1,2-diacyl-sn-glycero-3-phospho-(1D-myo-inositol 4-phosphate) + ATP = a 1,2-diacyl-sn-glycero-3-phospho-(1D-myo-inositol-3,4-bisphosphate) + ADP + H(+) [RHEA:18373]
Member: phosphatidylinositol-4,5-bisphosphate 3-kinase (EC 2.7.1.153); non-specific serine/threonine protein kinase (EC 2.7.11.1). Genes: E5288_WYG010888 (L8HUM8)
  a 1,2-diacyl-sn-glycero-3-phospho-(1D-myo-inositol-4,5-bisphosphate) + ATP = a 1,2-diacyl-sn-glycero-3-phospho-(1D-myo-inositol-3,4,5-trisphosphate) + ADP + H(+) [RHEA:21292]
  L-seryl-[protein] + ATP = O-phospho-L-seryl-[protein] + ADP + H(+) [RHEA:17989]
  1-octadecanoyl-2-(5Z,8Z,11Z,14Z)-eicosatetraenoyl-sn-glycero-3-phospho-1D-myo-inositol 4,5-bisphosphate + ATP = 1-octadecanoyl-2-(5Z,8Z,11Z,14Z-eicosatetraenoyl)-sn-glycero-3-phospho-(1D-myo-inositol 3,4,5-triphosphate) + ADP + H(+) [RHEA:43396]
Member: phosphatidylinositol-4,5-bisphosphate 3-kinase (EC 2.7.1.153); non-specific serine/threonine protein kinase (EC 2.7.11.1); phosphatidylinositol 3-kinase (EC 2.7.1.137). Genes: E5288_WYG021526 (A0A6B0R7F2)
  a 1,2-diacyl-sn-glycero-3-phospho-(1D-myo-inositol-4,5-bisphosphate) + ATP = a 1,2-diacyl-sn-glycero-3-phospho-(1D-myo-inositol-3,4,5-trisphosphate) + ADP + H(+) [RHEA:21292]
  L-seryl-[protein] + ATP = O-phospho-L-seryl-[protein] + ADP + H(+) [RHEA:17989]
  1-octadecanoyl-2-(5Z,8Z,11Z,14Z)-eicosatetraenoyl-sn-glycero-3-phospho-1D-myo-inositol 4,5-bisphosphate + ATP = 1-octadecanoyl-2-(5Z,8Z,11Z,14Z-eicosatetraenoyl)-sn-glycero-3-phospho-(1D-myo-inositol 3,4,5-triphosphate) + ADP + H(+) [RHEA:43396]
  a 1,2-diacyl-sn-glycero-3-phospho-(1D-myo-inositol) + ATP = a 1,2-diacyl-sn-glycero-3-phospho-(1D-myo-inositol-3-phosphate) + ADP + H(+) [RHEA:12709]
  1,2-dioctanoyl-sn-glycero-3-phospho-(1D-myo-inositol-4,5-bisphosphate) + ATP = 1,2-dioctanoyl-sn-glycero-3-phospho-(1D-myo-inositol-3,4,5-trisphosphate) + ADP + H(+) [RHEA:55632]
